IMP biosynthesis via salvage pathway in Gimesia benthica

Class: Purine metabolism. Proteins placed by automatic annotation (unreviewed entries).

Sub-pathway: IMP from hypoxanthine
Step 1 of 1: hypoxanthine phosphoribosyltransferase (EC 2.4.2.8). Genes: hpt (F1728_13920, A0A6I6AF16)
  GMP + diphosphate = guanine + 5-phospho-alpha-D-ribose 1-diphosphate [RHEA:25424]
  IMP + diphosphate = hypoxanthine + 5-phospho-alpha-D-ribose 1-diphosphate [RHEA:17973]
